Tyrosine, Tryptophan, and Phenylalanine Metabolism in Gemmata obscuriglobus UQM 2246
Subsystem of EMBL GEMs Gemmata obscuriglobus UQM 2246, a genome-scale metabolic model of Gemmata obscuriglobus UQM 2246. It holds 20 reactions and 25 genes.
The model file names no subsystems; reactions are grouped by the subsystem or pathway that their identifiers have in BiGG, VMH, KEGG or MetaCyc, so a group may be only a fragment of its pathway.

1. 3-deoxy-D-arabino-heptulosonate 7-phosphate synthetase (DDPA), EC 2.5.1.54
   D-Erythrose 4-phosphate + H2O + Phosphoenolpyruvate -> 2-Dehydro-3-deoxy-D-arabino-heptonate 7-phosphate + Phosphate  (cytosol)
   Genes: WP_010043491.1 or WP_010047574.1 or WP_029601219.1

2. 3-dehydroquinate synthase (DHQS), EC 4.2.3.4
   2-Dehydro-3-deoxy-D-arabino-heptonate 7-phosphate -> 3-Dehydroquinate + Phosphate  (cytosol)
   Genes: WP_010048153.1

3. 3-dehydroquinate dehydratase, irreversible (DHQTi), EC 4.2.1.10
   3-Dehydroquinate -> 3-Dehydroshikimate + H2O  (cytosol)

4. Phenylalanine transaminase (PHETA1), EC 2.6.1.9
   2-Oxoglutarate + L-Phenylalanine <-> L-Glutamate + Phenylpyruvate  (cytosol)
   Genes: WP_010037718.1 or WP_010038758.1 or WP_010039442.1 or WP_010047646.1 or WP_010048756.1 or WP_010053537.1 or WP_029601169.1 or WP_081471477.1

5. Tyrosine transaminase (TYRTA), EC 2.6.1.1, 2.6.1.5, 2.6.1.57
   2-Oxoglutarate + L-Tyrosine <-> 3-(4-Hydroxyphenyl)pyruvate + L-Glutamate  (cytosol)
   Genes: WP_010037718.1 or WP_010038758.1 or WP_010039442.1 or WP_010048756.1 or WP_029601169.1 or WP_081471477.1

6. Indolepyruvate ferredoxin oxidoreductase (hydroxyphenylpyvurate) (IOR3b)
   3-(4-Hydroxyphenyl)pyruvate + CoA + Ferredoxin (oxidized form 4:2) <-> CO2 + H+ + 4 Hydroxyphenylacetyl CoA C29H42N7O18P3S + Ferredoxin (reduced form 4:2)  (cytosol)

7. Indolepyruvate ferredoxin oxidoreductase (phenylpyvurate) (IOR2b)
   CoA + Phenylpyruvate + Ferredoxin (oxidized form 4:2) <-> CO2 + H+ + Phenylacetyl-CoA + Ferredoxin (reduced form 4:2)  (cytosol)

8. Shikimate kinase (SHKK), EC 2.7.1.71
   ATP + Shikimate -> ADP + H+ + Shikimate 5-phosphate  (cytosol)
   Genes: WP_081471561.1

9. 3-phosphoshikimate 1-carboxyvinyltransferase (PSCVT), EC 2.5.1.19
   Phosphoenolpyruvate + Shikimate 5-phosphate <-> 5-O-(1-Carboxyvinyl)-3-phosphoshikimate + Phosphate  (cytosol)
   Genes: WP_010052844.1

10. Chorismate synthase (CHORS), EC 4.2.3.5
   5-O-(1-Carboxyvinyl)-3-phosphoshikimate -> Chorismate + Phosphate  (cytosol)
   Genes: WP_010048250.1

11. Anthranilate synthase (ANS), EC 4.1.3.27
   Chorismate + L-Glutamine -> Anthranilate + L-Glutamate + H+ + Pyruvate  (cytosol)
   Genes: WP_010037657.1 or WP_010048824.1 or (WP_010037657.1 and WP_085948010.1)

12. Anthranilate phosphoribosyltransferase (ANPRT), EC 2.4.2.18
   Anthranilate + 5-Phospho-alpha-D-ribose 1-diphosphate -> Diphosphate + N-(5-Phospho-D-ribosyl)anthranilate  (cytosol)
   Genes: WP_010037657.1 or WP_081471617.1 or WP_081471618.1

13. Phosphoribosylanthranilate isomerase (irreversible) (PRAIi), EC 5.3.1.24
   N-(5-Phospho-D-ribosyl)anthranilate -> 1-(2-Carboxyphenylamino)-1-deoxy-D-ribulose 5-phosphate  (cytosol)
   Genes: WP_010045617.1

14. Indole-3-glycerol-phosphate synthase (IGPS), EC 4.1.1.48
   1-(2-Carboxyphenylamino)-1-deoxy-D-ribulose 5-phosphate + H+ -> C'-(3-Indolyl)-glycerol 3-phosphate + CO2 + H2O  (cytosol)
   Genes: WP_010046434.1

15. Tryptophan synthase (indoleglycerol phosphate) (TRPS1), EC 4.2.1.20
   C'-(3-Indolyl)-glycerol 3-phosphate + L-Serine -> Glyceraldehyde 3-phosphate + H2O + L-Tryptophan  (cytosol)

16. Tryptophanase (L-tryptophan) (TRPAS2), EC 4.1.99.1
   H2O + L-Tryptophan <-> Indole + Ammonium + Pyruvate  (cytosol)

17. Tryptophan synthase (indole) (TRPS2), EC 4.2.1.20
   Indole + L-Serine -> H2O + L-Tryptophan  (cytosol)
   Genes: WP_029601371.1

18. Chorismate mutase (CHORM), EC 5.4.99.5
   Chorismate -> Prephenate  (cytosol)
   Genes: WP_010047571.1 or WP_010047574.1

19. Prephenate dehydrogenase (PPND), EC 1.3.1.12
   NAD+ + Prephenate -> 3-(4-Hydroxyphenyl)pyruvate + CO2 + NADH  (cytosol)
   Genes: WP_010048201.1

20. Prephenate dehydratase (PPNDH), EC 4.2.1.91
   H+ + Prephenate -> CO2 + H2O + Phenylpyruvate  (cytosol)
   Genes: WP_010047571.1